Armcx5
Organism: Rattus norvegicus (translated from human by orthology)
Evidence: text mining, prediction, high-throughput screens or automatic expansion of pathway diagrams; not curated as such by hand
Identifier: D4A548

Text-mined or predicted regulation:
Transcription factors without a cited paper, each regulates transcription of Armcx5: Fos, Gata3 [PAZAR, DoRothEA confidence D]